MapMan bin: Chromatin organisation > post-translational histone modification > histone methylation > lysine methylation > class-V histone methyltransferase (Suv)
Species: Oryza sativa Japonica Group
Database: MapMan bin assignment (MapMan store resource 541)
Identifier: 12.3.1.1.6
Parent bin: Chromatin organisation > post-translational histone modification > histone methylation > lysine methylation

Genes assigned to this bin (2):
- LOC4330010 (probable inactive histone-lysine N-methyltransferase SUVR2)
- LOC_Os02g47900
